A KEGG organism pathway
Organism: Pseudomonas brenneri (Prokaryotes > Bacteria > other Gammaproteobacteria > Pseudomonas)
Genes are placed on KEGG's reference pathway by orthology. The organism may not use every step.

Reaction sequence 1 (genes listed for only part of it)
1) D-Fructose 6-phosphate <=> D-Mannose 6-phosphate. D-Mannose 6-phosphate <=> D-Fructose 6-phosphate (R00772, EC 5.3.1.8). Catalysed by mannose-1-phosphate guanylyltransferase / mannose-6-phosphate isomerase: QDY63_19040, QDY63_24220.
2) D-Mannose 6-phosphate <=> D-Mannose 1-phosphate. Reaction R01818. No gene is listed for this step.
3) D-Mannose 1-phosphate => GDP-mannose. GTP + D-Mannose 1-phosphate <=> Diphosphate + GDP-mannose (R00885, EC 2.7.7.13). Catalysed by mannose-1-phosphate guanylyltransferase / mannose-6-phosphate isomerase: QDY63_19040, QDY63_24220.

Further reactions
* D-Fructose => D-Fructose 6-phosphate. ATP + D-Fructose <=> ADP + D-Fructose 6-phosphate (R00760, EC 2.7.1.4). Catalysed by fructokinase: QDY63_15825.
* D-Fructose 1,6-bisphosphate => D-Fructose 6-phosphate. D-Fructose 1,6-bisphosphate + H2O <=> D-Fructose 6-phosphate + Orthophosphate (R00762, EC 3.1.3.11). Catalysed by fructose-1,6-bisphosphatase I: QDY63_03070.
* D-Fructose 1,6-bisphosphate <=> D-Glyceraldehyde 3-phosphate. D-Fructose 1,6-bisphosphate <=> Glycerone phosphate + D-Glyceraldehyde 3-phosphate (R01068, EC 4.1.2.13). Catalysed by fructose-bisphosphate aldolase, class II: fba (QDY63_27850).
* D-Glyceraldehyde 3-phosphate <=> Glycerone phosphate (R01015, EC 5.3.1.1). Catalysed by triosephosphate isomerase (TIM): tpiA (QDY63_05185).
* D-Fructose 1-phosphate <=> Glycerone phosphate + D-Glyceraldehyde (R02568, EC 4.1.2.13). Catalysed by fructose-bisphosphate aldolase, class II: fba.
* D-Fructose 1-phosphate => D-Fructose 1,6-bisphosphate. ATP + D-Fructose 1-phosphate <=> ADP + D-Fructose 1,6-bisphosphate (R13203, EC 2.7.1.56). Catalysed by 1-phosphofructokinase: pfkB (QDY63_25070).
* D-Fructose => D-Fructose 1-phosphate. Protein N(pi)-phospho-L-histidine + D-Fructose <=> Protein histidine + D-Fructose 1-phosphate (R03232, EC 2.7.1.202). Catalysed by fructose PTS system EIIBC or EIIC component: QDY63_25065.
* GDP-mannose => GDP-D-mannuronate. GDP-mannose + H2O + 2 NAD+ <=> GDP-D-mannuronate + 2 NADH + 2 H+ (R00880, EC 1.1.1.132). Catalysed by GDP-mannose 6-dehydrogenase: QDY63_24165.
* GDP-D-mannuronate => (beta-D-Mannuronate)n. GDP-D-mannuronate + (beta-D-Mannuronate)n <=> (beta-D-Mannuronate)n + GDP (R08692, EC 2.4.1.33). Catalysed by mannuronan synthase: alg8 (QDY63_24170); mannuronan synthase: QDY63_24175.
* (beta-D-Mannuronate)n <=> (Alginate)n (R08693, EC 5.1.3.37). Catalysed by mannuronan 5-epimerase: algG (QDY63_24190).
* (Alginate)n <=> Oligouronide with 4-deoxy-alpha-L-erythro-hex-4-enopyranuronosyl group (R03706, EC 4.2.2.3). Catalysed by poly(beta-D-mannuronate) lyase: QDY63_24200.
* L-Rhamnofuranose => L-Rhamnono-1,4-lactone. L-Rhamnofuranose + NAD+ <=> L-Rhamnono-1,4-lactone + NADH + H+ (R03942, EC 1.1.1.173). Catalysed by L-rhamnose 1-dehydrogenase: QDY63_16900.
* L-Rhamnonate => 2-Dehydro-3-deoxy-L-rhamnonate. L-Rhamnonate <=> 2-Dehydro-3-deoxy-L-rhamnonate + H2O (R03774, EC 4.2.1.90). Catalysed by L-rhamnonate dehydratase: rhmD (QDY63_16865).
* L-Fuculose 1-phosphate => (S)-Lactaldehyde + Glycerone phosphate. L-Fuculose 1-phosphate <=> Glycerone phosphate + (S)-Lactaldehyde (R02262, EC 4.1.2.17). Catalysed by L-fuculose-phosphate aldolase: QDY63_07865.
* D-Allose 6-phosphate <=> D-Allulose 6-phosphate (R09030, EC 5.3.1.6). Catalysed by ribose 5-phosphate isomerase B: rpiB (QDY63_17650).
* L-Fucono-1,5-lactone => L-Fuconate. L-Fucono-1,5-lactone + H2O <=> L-Fuconate (R10689, EC 3.1.1.120). Catalysed by L-fucono-1,5-lactonase: QDY63_16880.
* L-Rhamnose => L-Rhamnono-1,4-lactone. L-Rhamnose + NADP+ <=> L-Rhamnono-1,4-lactone + NADPH + H+ (R10788, EC 1.1.1.377, 1.1.1.378). Catalysed by L-rhamnose 1-dehydrogenase: QDY63_16900.
* L-Rhamnose => L-Rhamnono-1,4-lactone. L-Rhamnose + NAD+ <=> L-Rhamnono-1,4-lactone + NADH + H+ (R10995, EC 1.1.1.378). Catalysed by L-rhamnose 1-dehydrogenase: QDY63_16900.
* Mannitol <=> D-Fructose. Mannitol + NAD+ <=> D-Fructose + NADH + H+ (R00868, EC 1.1.1.67). Catalysed by mannitol 2-dehydrogenase: QDY63_15835.
* D-Mannitol 1-phosphate <=> Mannitol. D-Mannitol 1-phosphate + H2O <=> Mannitol + Orthophosphate (R02167, EC 3.1.3.22). Catalysed by mannitol-1-/sugar-/sorbitol-6-phosphatase: QDY63_10595.

This pathway is Fructose and mannose metabolism - Pseudomonas brenneri.
KEGG pathway pbre00051
Class: Metabolism > Carbohydrate metabolism
